Organism: Gordonia hirsuta DSM 44140 = NBRC 16056. Proteins placed by automatic annotation (unreviewed entries).

Member: trehalose-phosphatase (EC 3.1.3.12). Genes: otsB (GOHSU_14_00890, L7LA41)
  alpha,alpha-trehalose 6-phosphate + H2O = alpha,alpha-trehalose + phosphate [RHEA:23420]

Pathway: trehalose biosynthesis (glycan biosynthesis) in Gordonia hirsuta DSM 44140 = NBRC 16056.
